# One carbon pool by folate - Citrifermentans bemidjiense
KEGG pathway gbm00670
Organism: Citrifermentans bemidjiense (Prokaryotes > Bacteria > Thermodesulfobacteriota > Citrifermentans)
Genes are placed on KEGG's reference pathway by orthology. The organism may not use every step.
Class: Metabolism > Metabolism of cofactors and vitamins

## C1-unit interconversion, prokaryotes (module M00140, partly present)
(1) Tetrahydrofolate <=> 5,10-Methylenetetrahydrofolate. 5,10-Methylenetetrahydrofolate + Glycine + H2O <=> Tetrahydrofolate + L-Serine (R00945, EC 2.1.2.1). Catalysed by glycine hydroxymethyltransferase: glyA (Gbem_3102).
(2) 5,10-Methylenetetrahydrofolate <=> 5,10-Methenyltetrahydrofolate. 5,10-Methylenetetrahydrofolate + NADP+ <=> 5,10-Methenyltetrahydrofolate + NADPH (R01220, EC 1.5.1.5). Catalysed by methylenetetrahydrofolate dehydrogenase (NADP+) / methenyltetrahydrofolate cyclohydrolase: folD-2 (Gbem_1497), folD-1 (Gbem_2920).
(3) 5,10-Methenyltetrahydrofolate <=> 10-Formyltetrahydrofolate. 5,10-Methenyltetrahydrofolate + H2O <=> 10-Formyltetrahydrofolate + H+ (R01655, EC 3.5.4.9). Catalysed by methylenetetrahydrofolate dehydrogenase (NADP+) / methenyltetrahydrofolate cyclohydrolase: folD-2, folD-1.
(4) 10-Formyltetrahydrofolate <=> Tetrahydrofolate. Reaction R00943. No gene is listed for this step.

## Methionine degradation (module M00035, partly present)
(1) L-Methionine => S-Adenosyl-L-methionine. Orthophosphate + Diphosphate + S-Adenosyl-L-methionine <=> ATP + L-Methionine + H2O (R00177, EC 2.5.1.6). Catalysed by S-adenosylmethionine synthetase: metK-1 (Gbem_1341), metK-3 (Gbem_1725), metK-2 (Gbem_3284).
(2) S-Adenosyl-L-methionine => S-Adenosyl-L-homocysteine. Reaction R04858. No gene is listed for this step.
(3) S-Adenosyl-L-homocysteine => L-Homocysteine. S-Adenosyl-L-homocysteine + H2O <=> Adenosine + L-Homocysteine (R00192, EC 3.13.2.1). Catalysed by adenosylhomocysteinase: ahcY (Gbem_1346).
(4) L-Serine + L-Homocysteine => L-Cystathionine. Reaction R01290. No gene is listed for this step.

## Further reactions
  5-Methyltetrahydrofolate <=> Tetrahydrofolate. 5-Methyltetrahydrofolate + L-Homocysteine <=> Tetrahydrofolate + L-Methionine (R00946, EC 2.1.1.13). Catalysed by 5-methyltetrahydrofolate--homocysteine methyltransferase: metH (Gbem_0277); methionine synthase / methylenetetrahydrofolate reductase (NADH): metF-2 (Gbem_0613).
  Tetrahydrofolate <=> 5,10-Methylenetetrahydrofolate. [Protein]-S8-aminomethyldihydrolipoyllysine + Tetrahydrofolate <=> Dihydrolipoylprotein + 5,10-Methylenetetrahydrofolate + Ammonia (R04125, EC 2.1.2.10). Catalysed by glycine cleavage system T protein (aminomethyltransferase): gcvT (Gbem_0395).
  Dihydrofolate <=> Tetrahydrofolate. Tetrahydrofolate + NAD+ <=> Dihydrofolate + NADH + H+ (R00936, EC 1.5.1.3). Catalysed by dihydrofolate reductase: folA (Gbem_2799).
  Dihydrofolate <=> Tetrahydrofolate. Tetrahydrofolate + NADP+ <=> Dihydrofolate + NADPH + H+ (R00939, EC 1.5.1.3). Catalysed by dihydrofolate reductase: folA.
  5,10-Methylenetetrahydrofolate <=> Tetrahydrofolate. 5,10-Methylenetetrahydrofolate + dUMP + NADPH + H+ <=> Tetrahydrofolate + dTMP + NADP+ (R06613, EC 2.1.1.148). Catalysed by thymidylate synthase (FAD): thyX (Gbem_3711).
  5,10-Methylenetetrahydrofolate => 5-Methyltetrahydrofolate. 5-Methyltetrahydrofolate + NAD+ <=> 5,10-Methylenetetrahydrofolate + NADH + H+ (R07168, EC 1.5.1.54). Catalysed by methylenetetrahydrofolate reductase (NADH): metF-1 (Gbem_3302); methionine synthase / methylenetetrahydrofolate reductase (NADH): metF-2.
  5,10-Methenyltetrahydrofolate => Folinic acid. Folinic acid <=> 5,10-Methenyltetrahydrofolate + H2O (R02300, EC 2.1.2.10). Catalysed by glycine cleavage system T protein (aminomethyltransferase): gcvT.
  Folinic acid => 5,10-Methenyltetrahydrofolate. ATP + Folinic acid + H+ <=> ADP + Orthophosphate + 5,10-Methenyltetrahydrofolate (R02301, EC 6.3.3.2). Catalysed by 5-formyltetrahydrofolate cyclo-ligase: Gbem_0967.
  5,10-Methenyltetrahydrofolate => Tetrahydrofolate. 5'-Phosphoribosylglycinamide + 5,10-Methenyltetrahydrofolate + H2O <=> 5'-Phosphoribosyl-N-formylglycinamide + Tetrahydrofolate (R04326, EC 2.1.2.2). Catalysed by phosphoribosylglycinamide formyltransferase 1: purN (Gbem_2403).
  10-Formyltetrahydrofolate <=> Tetrahydrofolate. 10-Formyltetrahydrofolate + 5'-Phosphoribosylglycinamide <=> Tetrahydrofolate + 5'-Phosphoribosyl-N-formylglycinamide (R04325, EC 2.1.2.2). Catalysed by phosphoribosylglycinamide formyltransferase 1: purN.
  10-Formyltetrahydrofolate <=> Tetrahydrofolate. 10-Formyltetrahydrofolate + 1-(5'-Phosphoribosyl)-5-amino-4-imidazolecarboxamide <=> Tetrahydrofolate + 1-(5'-Phosphoribosyl)-5-formamido-4-imidazolecarboxamide (R04560, EC 2.1.2.3). Catalysed by phosphoribosylaminoimidazolecarboxamide formyltransferase / IMP cyclohydrolase: purH (Gbem_3458).
  Folate => Tetrahydrofolate. Tetrahydrofolate + 2 NAD+ <=> Folate + 2 NADH + 2 H+ (R00937, EC 1.5.1.3). Catalysed by dihydrofolate reductase: folA.
  Folate => Tetrahydrofolate. Tetrahydrofolate + 2 NADP+ <=> Folate + 2 NADPH + 2 H+ (R00940, EC 1.5.1.3). Catalysed by dihydrofolate reductase: folA.
  Folate <=> Dihydrofolate. Dihydrofolate + NAD+ <=> Folate + NADH + H+ (R02235, EC 1.5.1.3). Catalysed by dihydrofolate reductase: folA.
  Folate <=> Dihydrofolate. Dihydrofolate + NADP+ <=> Folate + NADPH + H+ (R02236, EC 1.5.1.3). Catalysed by dihydrofolate reductase: folA.

## Other genes on the map
  gcvP1 (Gbem_0397): glycine cleavage system P protein, subunit 1 [K00282; EC 1.4.4.2]
  gcvP2 (Gbem_0398): glycine cleavage system P protein, subunit 2 [K00283; EC 1.4.4.2]
  lpdA-1 (Gbem_0706): dihydrolipoamide dehydrogenase [K00382; EC 1.8.1.4]
  gcvH (Gbem_0396): glycine cleavage system lipoyl carrier protein GcvH [K02437]
  larG (Gbem_1563): lipoyl carrier protein LarG [K02437]

## Modules complete in this genome
  Glycine cleavage system (M00621)
